# Fructose and mannose metabolism - Propionimicrobium sp. PCR01-08-3
KEGG pathway prop00051
Organism: Propionimicrobium sp. PCR01-08-3 (Prokaryotes > Bacteria > Actinomycetota > Propionimicrobium)
Projected from a reference pathway through KEGG orthologs, so not all of it need apply to this organism.
Class: Metabolism > Carbohydrate metabolism

GDP-Man biosynthesis, Fru-6P => GDP-Man (module M01000, partly present):
1) D-Fructose 6-phosphate <=> D-Mannose 6-phosphate. D-Mannose 6-phosphate <=> D-Fructose 6-phosphate (R00772, EC 5.3.1.8). Catalysed by mannose-6-phosphate isomerase: manA (QQ658_00430).
2) D-Mannose 6-phosphate <=> D-Mannose 1-phosphate. Reaction R01818. No gene is listed for this step.
3) D-Mannose 1-phosphate => GDP-mannose. GTP + D-Mannose 1-phosphate <=> Diphosphate + GDP-mannose (R00885, EC 2.7.7.13). Catalysed by mannose-1-phosphate guanylyltransferase: QQ658_02865.

Further reactions:
* D-Fructose => D-Fructose 6-phosphate. ATP + D-Fructose <=> ADP + D-Fructose 6-phosphate (R00760, EC 2.7.1.4). Catalysed by fructokinase: QQ658_12535.
* D-Fructose 6-phosphate => D-Fructose 1,6-bisphosphate. ATP + D-Fructose 6-phosphate <=> ADP + D-Fructose 1,6-bisphosphate (R00756, EC 2.7.1.11). Catalysed by ATP-dependent phosphofructokinase / diphosphate-dependent phosphofructokinase: QQ658_09320.
* D-Fructose 6-phosphate <=> D-Fructose 1,6-bisphosphate. Diphosphate + D-Fructose 6-phosphate <=> Orthophosphate + D-Fructose 1,6-bisphosphate (R00764, EC 2.7.1.90). Catalysed by diphosphate-dependent phosphofructokinase: QQ658_07010; ATP-dependent phosphofructokinase / diphosphate-dependent phosphofructokinase: QQ658_09320.
* D-Fructose 1,6-bisphosphate <=> D-Glyceraldehyde 3-phosphate. D-Fructose 1,6-bisphosphate <=> Glycerone phosphate + D-Glyceraldehyde 3-phosphate (R01068, EC 4.1.2.13). Catalysed by fructose-bisphosphate aldolase, class I: QQ658_13530; fructose-bisphosphate aldolase, class II: QQ658_02440, fbaA (QQ658_12540).
* D-Glyceraldehyde 3-phosphate <=> Glycerone phosphate (R01015, EC 5.3.1.1). Catalysed by triosephosphate isomerase (TIM): tpiA (QQ658_08745), QQ658_12325.
* D-Fructose 1-phosphate <=> Glycerone phosphate + D-Glyceraldehyde (R02568, EC 4.1.2.13). Catalysed by fructose-bisphosphate aldolase, class I: QQ658_13530; fructose-bisphosphate aldolase, class II: QQ658_02440, fbaA.
* D-Fructose 1-phosphate => D-Fructose 1,6-bisphosphate. ATP + D-Fructose 1-phosphate <=> ADP + D-Fructose 1,6-bisphosphate (R13203, EC 2.7.1.56). Catalysed by 1-phosphofructokinase: QQ658_12350.
* D-Fructose => D-Fructose 1-phosphate. Protein N(pi)-phospho-L-histidine + D-Fructose <=> Protein histidine + D-Fructose 1-phosphate (R03232, EC 2.7.1.202). Catalysed by fructose PTS system EIIA component: QQ658_02445; fructose PTS system EIIBC or EIIC component: QQ658_02455, QQ658_02745.
* L-Rhamnulose => L-Rhamnulose 1-phosphate. ATP + L-Rhamnulose <=> ADP + L-Rhamnulose 1-phosphate (R03014, EC 2.7.1.5). Catalysed by rhamnulokinase: QQ658_01665.
* D-Sorbitol <=> D-Fructose. D-Sorbitol + NAD+ <=> D-Fructose + NADH + H+ (R00875, EC 1.1.1.14). Catalysed by L-iditol 2-dehydrogenase: QQ658_03655, QQ658_07595, QQ658_12360.
* alpha-D-Glucose <=> D-Fructose (R00878, EC 5.3.1.5). Catalysed by xylose isomerase: xylA (QQ658_03090).
* D-Sorbitol => Sorbitol 6-phosphate. Protein N(pi)-phospho-L-histidine + D-Sorbitol <=> Protein histidine + Sorbitol 6-phosphate (R05820, EC 2.7.1.198). Catalysed by glucitol/sorbitol PTS system EIIA component: QQ658_12330.
* L-Fucose <=> L-Fuculose (R03163, EC 5.3.1.25, 5.3.1.3). Catalysed by L-fucose/D-arabinose isomerase: QQ658_01660.
* L-Fuculose 1-phosphate => (S)-Lactaldehyde + Glycerone phosphate. L-Fuculose 1-phosphate <=> Glycerone phosphate + (S)-Lactaldehyde (R02262, EC 4.1.2.17). Catalysed by L-fuculose-phosphate aldolase: QQ658_01690, QQ658_13055.
* D-Allose 6-phosphate <=> D-Allulose 6-phosphate (R09030, EC 5.3.1.6). Catalysed by ribose 5-phosphate isomerase B: QQ658_03735, QQ658_05300, QQ658_10270, rpiB (QQ658_10395).
* L-Fuconate => 2-Dehydro-3-deoxy-L-fuconate. L-Fuconate <=> 2-Dehydro-3-deoxy-L-fuconate + H2O (R03688, EC 4.2.1.68). Catalysed by L-fuconate dehydratase: QQ658_05830.
* alpha-L-Fucopyranose <=> beta-L-Fucopyranose (R10764, EC 5.1.3.29). Catalysed by L-fucose mutarotase: QQ658_01670, QQ658_03660, QQ658_06735.
* Mannitol => D-Mannitol 1-phosphate. Protein N(pi)-phospho-L-histidine + Mannitol <=> Protein histidine + D-Mannitol 1-phosphate (R02704, EC 2.7.1.197). Catalysed by mannitol PTS system EIICBA or EIICB component: QQ658_12365.

Compounds on the reference map, across all species:
D-Fructose 6-phosphate; D-Fructose; GDP-mannose; Glycerone phosphate; D-Glyceraldehyde 3-phosphate; D-Mannose; (S)-Lactate; L-Sorbose; alpha-D-Glucose; D-Mannose 6-phosphate; GDP-L-fucose; D-Fructose 1,6-bisphosphate; Mannitol; (S)-Lactaldehyde; Mannan; L-Rhamnose; D-Glyceraldehyde; D-Mannose 1-phosphate; D-Mannitol 1-phosphate; beta-D-Fructose 2,6-bisphosphate; D-Sorbitol; L-Rhamnulose; GDP-D-mannuronate; L-Fucose; D-Fructose 1-phosphate; Sorbitol 6-phosphate; L-Fuculose 1-phosphate; L-Rhamnulose 1-phosphate; GDP-4-dehydro-6-deoxy-D-mannose; Fructan; D-Allose; L-Fuconate; L-Fuculose; (Alginate)n; L-Rhamnonate; L-Rhamnofuranose; 1,4-beta-D-Mannan; Sorbose 1-phosphate; D-Allose 6-phosphate; GDP-6-deoxy-D-talose; L-Fucose 1-phosphate; L-Rhamnono-1,4-lactone; GDP-6-deoxy-D-mannose; beta-D-Fructose 2-phosphate; 2-Dehydro-3-deoxy-L-fuconate; 2-Dehydro-3-deoxy-L-rhamnonate; (beta-D-Mannuronate)n; Oligouronide with 4-deoxy-alpha-L-erythro-hex-4-enopyranuronosyl group; ADP-mannose; 2-(alpha-D-Mannosyl)-3-phosphoglycerate; 2-O-(alpha-D-Mannosyl)-D-glycerate; L-Fucono-1,5-lactone; D-Allulose 6-phosphate; 2,4-Diketo-3-deoxy-L-fuconate; beta-L-Fucopyranose

Related pathways:
* Glycolysis / Gluconeogenesis; Galactose metabolism; Ascorbate and aldarate metabolism; Amino sugar and nucleotide sugar metabolism; Pyruvate metabolism
